Tetrahydrofolate biosynthesis I

Organism: Musa acuminata
Source: Plant Reactome R-MAC-1119265; GO: tetrahydrofolate biosynthetic process (GO:0046654)

Inferred computationally, by protein orthology, from the curated rice pathway; names of forms and residue numbers follow that pathway's proteins.

Part of: Cofactor biosyntheses

Steps, following the curated links (steps without a link are placed after those that make their inputs):

Step 1. dihydroneopterin aldolase
Inputs: dihydroneopterin
Outputs: glycolaldehyde + 6-hydroxymethyl-dihydropterin
Location: cytosol
Catalysed by: Homologues of dihydroneopterin aldolase (LOC_OS08G44210.1), dihydroneopterin aldolase activity (EC 4.1.2.25)
Where:
  dihydroneopterin = 7,8-dihydroneopterin
  Homologues of dihydroneopterin aldolase (LOC_OS08G44210.1) = any of Ma06_g21500, Ma09_g31420, Ma09_g31410, Ma09_g29310
Followed by: step 2

Step 2. 2-amino-4-hydroxy-6-hydroxymethyldihydropteridine pyrophosphokinase
Inputs: 6-hydroxymethyl-dihydropterin + ATP
Outputs: 2-amino-4-hydroxy-6-hydroxymethyl-7,8-dihydropteridine diphosphate + AMP
Location: cytosol
Catalysed by: Ma09_g08930, 2-amino-4-hydroxy-6-hydroxymethyldihydropteridine diphosphokinase activity (EC 2.7.6.3)
Where:
  2-amino-4-hydroxy-6-hydroxymethyl-7,8-dihydropteridine diphosphate = (2-amino-4-hydroxy-7,8-dihydropteridin-6-yl)methyl trihydrogen diphosphate
Followed by: step 3

Step 3. Dihydropteroate synthase
Inputs: ABENZ + 2-amino-4-hydroxy-6-hydroxymethyl-7,8-dihydropteridine diphosphate
Outputs: 7,8-dihydropteroate + PPi
Location: cytosol
Catalysed by: Ma09_g08930, dihydropteroate synthase activity (EC 2.5.1.15)
Where:
  ABENZ = 4-aminobenzoic acid
  7,8-dihydropteroate = 7,8-dihydropteroic acid

Step 4. dihydrofolate reductase
Inputs: DHF + NADPH + H+
Outputs: NADP+ + THF
Location: cytosol
Catalysed by: Ma02_g16110, dihydrofolate reductase activity (EC 1.5.1.3)
Where:
  DHF = dihydrofolate(2-)
  THF = (6S)-5,6,7,8-tetrahydrofolate(2-)
Leads on, in another pathway, to: folylpolyglutamate synthetase (in Folate polyglutamylation I); tetrahydrofolate synthase (in Tetrahydrofolate biosynthesis II); Glycine hydroxymethyltransferase (in Glycine biosynthesis I); Glycine hydroxymethyltransferase II (in Folate polyglutamylation I)

Step 5. phosphoribosylglycinamide formyltransferase
Inputs: 10-formyl-THF + PRGA
Outputs: N-Formyl-GAR + THF
Location: cytosol
Catalysed by: Homologues of formyl transferase (LOC_OS05G18790.1), phosphoribosylglycinamide formyltransferase activity (EC 2.1.2.2)
Where:
  10-formyl-THF = 10-formyltetrahydrofolate(2-)
  PRGA = N(1)-(5-phospho-beta-D-ribosyl)glycinamide(1-)
  N-Formyl-GAR = N(2)-formyl-N(1)-(5-phospho-beta-D-ribosyl)glycinamide(2-)
  Homologues of formyl transferase (LOC_OS05G18790.1) = any of Ma06_g01480, Ma11_g17620

Genes (8): Ma02_g16110, Ma06_g01480, Ma06_g21500, Ma09_g08930, Ma09_g29310, Ma09_g31410, Ma09_g31420, Ma11_g17620